A KEGG organism pathway
Organism: Kingella oralis (Prokaryotes > Bacteria > Betaproteobacteria > Kingella)
The steps and any description are KEGG's general ones. This genome's genes are matched to them by orthology.
Only part of this genome's gene assignments is listed here.

Reactions
  D-Glucose 1-phosphate => UDP-glucose. UTP + D-Glucose 1-phosphate <=> Diphosphate + UDP-glucose (R00289, EC 2.7.7.9). Catalysed by UTP--glucose-1-phosphate uridylyltransferase: galU (H3L93_09550).
  D-Glucose => D-Glucose 6-phosphate. ATP + D-Glucose <=> ADP + D-Glucose 6-phosphate (R00299, EC 2.7.1.2). Catalysed by glucokinase: H3L93_12330.
  D-Glucose 6-phosphate <=> D-Fructose 6-phosphate (R00771, EC 5.3.1.9). Catalysed by glucose-6-phosphate isomerase: pgi (H3L93_11775).
  D-Fructose => D-Fructose 6-phosphate. ATP + D-Fructose <=> ADP + D-Fructose 6-phosphate (R00760, EC 2.7.1.4). Catalysed by fructokinase: H3L93_04770.

Name of this pathway: Starch and sucrose metabolism - Kingella oralis
KEGG pathway koa00500
Class: Metabolism > Carbohydrate metabolism
